Oxidative phosphorylation in Paracoccus aestuarii

Class: Energy metabolism. Proteins placed by automatic annotation (unreviewed entries).

Member: cytochrome-c oxidase (EC 7.1.1.9). Genes: ccoN (D3P06_18350, A0A418ZP57)
  4 Fe(II)-[cytochrome c] + O2 + 8 H(+)(in) = 4 Fe(III)-[cytochrome c] + 2 H2O + 4 H(+)(out) [RHEA:11436]
